Organism: Rattus norvegicus (translated from human by orthology)
Evidence: text mining, prediction, high-throughput screens or automatic expansion of pathway diagrams; not curated as such by hand

Text-mined or predicted regulation:
- Prkca acts on [this gene product] [NetworKIN; PMID 17570479]
- Maf induces transcription of [this gene product] [ExTRI; PMID 11747370]
- Transcription factors without a cited paper, each regulates transcription of [this gene product]: A0A8I5ZMQ8, Egr1, Fos [PAZAR, DoRothEA confidence D]

Target: Crybb2
Identifier: P62697
Protein name: Beta-crystallin B2